One subsystem of EMBL GEMs Microbulbifer thermotolerans DAU221, a genome-scale metabolic model of Microbulbifer thermotolerans DAU221: 43 reactions and 31 genes.
The model file names no subsystems; reactions are grouped by the subsystem or pathway that their identifiers have in BiGG, VMH, KEGG or MetaCyc, so a group may be only a fragment of its pathway.

- Arsenate + 2 Reduced glutathione → Arsenite + Oxidized glutathione + H2O in the cytosol. Arsenate reductase (EC 1.20.4.1), encoded by arsC [WP_067152470_1].
- Calcium [cytosol] + Sodium [periplasm] ⇌ Sodium [cytosol] + Calcium [periplasm]. Calcium / sodium antiporter (1:1), encoded by A3224_RS00655 [WP_067150118_1].
- H+ [cytosol] + 2 Chloride [periplasm] → 2 Chloride [cytosol] + H+ [periplasm]. Chloride transport out via proton antiport (2:1) (periplasm), encoded by WP_067157314.1.
- 4 Cu+ + 4 H+ + O2 → 4 Cu2+ + 2 H2O in the periplasm. Cuprous Oxidase (Cu+1) (EC 1.16.3), encoded by A3224_RS12785 [WP_067155334_1].
- Cu2+ [periplasm] → Cu2+ [cytosol]. Copper transport in via permease (no H+), encoded by WP_082817607.1.
- Reduced FMN + Isethionic acid + O2 → FMN + Glycolaldehyde + H+ + H2O + Sulfite in the cytosol. FMNH2-dependent monooxygenase (EC 1.14.14.5), no gene assigned.
- ATP [cytosol] + H2O [cytosol] + Fe2+ [periplasm] → ADP [cytosol] + Fe2+ [cytosol] + H+ [cytosol] + Phosphate [cytosol]. Iron (II) transport via ABC system (periplasm), encoded by hflX [WP_067150378_1].
- Fe2+ [periplasm] → Fe2+ [cytosol]. Iron (+2) transport in via permease (no H+), encoded by WP_082817607.1.
- ATP [cytosol] + H2O [cytosol] + Fe-enterobactin [periplasm] → ADP [cytosol] + Fe-enterobactin [cytosol] + H+ [cytosol] + Phosphate [cytosol]. Fe-enterobactin transport via ABC system (periplasm) (EC 3.6.3.34), no gene assigned.
- Fe-enterobactin + 3 H2O → 3 2,3-dihydroxybenzoylserine + Fe3+ + 3 H+ in the cytosol. Enterochelin Esterase (Fe containing), encoded by fes [WP_082817561_1].
- 2 Fe-enterobactin + Reduced riboflavin → 2 Enterochelin + 2 Fe2+ + 2 H+ + Riboflavin in the cytosol. Fe-enterobactin reduction (Fe(III)-unloading), no gene assigned.
- Enterochelin + 3 H2O → 3 2,3-dihydroxybenzoylserine + 3 H+ in the cytosol. Enterochelin Esterase (EC 3.1.1), encoded by fes [WP_082817561_1].
- Enterochelin [periplasm] + H+ [periplasm] → H+ [cytosol] + Enterochelin [extracellular space]. Enterochelin transport (secretion periplasm), encoded by A3224_RS13900 [WP_067155851_1].
- 4 Fe2+ + 4 H+ + O2 → 4 Fe3+ + 2 H2O in the periplasm. Ferroxidase (EC 1.16.3.1), encoded by A3224_RS12785 [WP_067155334_1].
- ATP [cytosol] + H2O [cytosol] + Fe3+ [periplasm] → ADP [cytosol] + Fe3+ [cytosol] + H+ [cytosol] + Phosphate [cytosol]. Iron (III) transport via ABC system (periplasm to cytoplasm) (EC 3.6.3.30), encoded by A3224_RS12920 [WP_067155409_1] and WP_067157867.1 and WP_067157870.1.
- Magnesium [periplasm] → Magnesium [cytosol]. Magnesium (+2) transport in via diffusion, encoded by corA [WP_067155149_1].
- ATP [cytosol] + H2O [cytosol] + Magnesium [periplasm] → ADP [cytosol] + H+ [cytosol] + Magnesium [cytosol] + Phosphate [cytosol]. Magnesium (Mg+2) ABC transporter (ubtake, periplasm) (EC 3.6.3.2), encoded by WP_067152193.1.
- ATP [cytosol] + H2O [cytosol] + Molybdate [periplasm] → ADP [cytosol] + H+ [cytosol] + Molybdate [cytosol] + Phosphate [cytosol]. Molybdate transport via ABC system (periplasm) (EC 3.6.3.29), encoded by modC [WP_067153333_1] and modB [WP_067153335_1] and WP_067153336.1.
- 2 Sodium [cytosol] + 3 H+ [periplasm] → 3 H+ [cytosol] + 2 Sodium [periplasm]. Sodium proton antiporter (H:NA is 1.5) (periplasm), encoded by nhaB [WP_067153622_1].
- Sodium [cytosol] + H+ [periplasm] → H+ [cytosol] + Sodium [periplasm]. Sodium transport out via proton antiport (cytoplasm to periplasm), encoded by A3224_RS02620 [WP_067151103_1] or A3224_RS05930 [WP_067152515_1] or A3224_RS16070 [WP_067156989_1].
- Ammonium [periplasm] ⇌ Ammonium [cytosol]. Ammonia reversible transport (periplasm), spontaneous (no gene).
- Nitric oxide [periplasm] ⇌ Nitric oxide [cytosol]. NO transport (diffusion), spontaneous (no gene).
- O2 [periplasm] ⇌ O2 [cytosol]. O2 transport via diffusion (periplasm), spontaneous (no gene).
- ATP [cytosol] + H2O [cytosol] + Salmochelin-S4-Fe-III [periplasm] → ADP [cytosol] + H+ [cytosol] + Phosphate [cytosol] + Salmochelin-S4-Fe-III [cytosol]. Salmochelin S4 Fe III transport via ABC system periplasm, no gene assigned.
- Reduced riboflavin + 2 Salmochelin-S4-Fe-III → 2 Fe2+ + 2 H+ + Riboflavin + 2 Salmochelin-S4 in the cytosol. Salmochelin S4 Fe III reduction Fe III unloading, no gene assigned.
- H+ [periplasm] + Salmochelin-S4 [periplasm] → H+ [cytosol] + Salmochelin-S4 [extracellular space]. Salmochelin S4 transport secretion periplasm, no gene assigned.
- H+ [periplasm] + Sulfate [periplasm] → H+ [cytosol] + Sulfate [cytosol]. Sulfate transport in via proton symport (periplasm to cytoplasm), encoded by dauA [WP_067155323_1].
- ATP [cytosol] + H2O [cytosol] + Sulfate [periplasm] → ADP [cytosol] + H+ [cytosol] + Phosphate [cytosol] + Sulfate [cytosol]. Sulfate transport via ABC system (periplasm) (EC 3.6.3.25), encoded by modC [WP_067153333_1] and modB [WP_067153335_1] and WP_067153336.1.
- Cadmium [cytosol] + H+ [periplasm] → H+ [cytosol] + Cadmium [periplasm]. Cadmium (Cd+2) transport out via proton antiport (periplasm), encoded by A3224_RS04895 [WP_067152158_1].
- Cadmium [periplasm] → Cadmium [cytosol]. Cadmium (+2) transport in via permease (no H+), encoded by WP_082817607.1.
- Co2+ [cytosol] + H+ [periplasm] → H+ [cytosol] + Co2+ [periplasm]. Cobalt (Co+2) transport out via proton antiport (periplasm), encoded by A3224_RS04895 [WP_067152158_1].
- Co2+ [periplasm] → Co2+ [cytosol]. Cobalt transport in via permease (no H+), encoded by corA [WP_067155149_1] or WP_082817607.1.
- H+ [periplasm] + Potassium [periplasm] → H+ [cytosol] + Potassium [cytosol]. Potassium transport in via proton symport (periplasm), encoded by trkA [WP_067149844_1] or (A3224_RS00095 [WP_067149841_1] and trkA [WP_067149844_1]).
- Potassium [cytosol] + H+ [periplasm] → H+ [cytosol] + Potassium [periplasm]. Potassium transport out via proton antiport (periplasm), encoded by A3224_RS02620 [WP_067151103_1] or ybaL [WP_067155368_1] or A3224_RS16070 [WP_067156989_1] or A3224_RS16100 [WP_067157003_1] or A3224_RS08990 [WP_067157749_1].
- Mn2+ [cytosol] + H+ [periplasm] → H+ [cytosol] + Mn2+ [periplasm]. Manganese (Mn+2) transport out via proton antiport (periplasm), encoded by A3224_RS04895 [WP_067152158_1].
- Mn2+ [periplasm] → Mn2+ [cytosol]. Manganese transport in via permease (no H+), encoded by WP_082817607.1.
- Nickel [cytosol] + H+ [periplasm] → H+ [cytosol] + Nickel [periplasm]. Nickle (Ni+2) transport out via proton antiport (periplasm), encoded by A3224_RS04895 [WP_067152158_1].
- Nickel [periplasm] → Nickel [cytosol]. Nickel (+2) transport in via permease (no H+), encoded by corA [WP_067155149_1].
- H+ [periplasm] + Nitrite [periplasm] ⇌ H+ [cytosol] + Nitrite [cytosol]. Nitrite transport in via proton symport, reversible (periplasm), encoded by A3224_RS03900 [WP_067151761_1].
- Nitrite [cytosol] + Nitrate [periplasm] → Nitrate [cytosol] + Nitrite [periplasm]. Nitrate transport in via nitrite antiport (periplasm), encoded by A3224_RS03900 [WP_067151761_1].
- Zinc [cytosol] + H+ [periplasm] → H+ [cytosol] + Zinc [periplasm]. Zinc (Zn+2) transport out via proton antiport (periplasm), encoded by A3224_RS04895 [WP_067152158_1].
- Zinc [periplasm] → Zinc [cytosol]. Zinc transport in via permease (no H+), encoded by WP_082817607.1.
- ATP [cytosol] + H2O [cytosol] + Zinc [periplasm] → ADP [cytosol] + H+ [cytosol] + Phosphate [cytosol] + Zinc [cytosol]. Zinc (Zn+2) transport via ABC system (periplasm) (EC 3.6.3.5), encoded by WP_067149934.1 and WP_067157177.1 and A3224_RS00275 [WP_082817330_1].

Genes: arsC, A3224_RS00655, A3224_RS04895, WP_082817607.1, WP_067157314.1, corA, A3224_RS12785, fes, hflX, A3224_RS12920, WP_067157867.1, WP_067157870.1, A3224_RS13900, trkA, A3224_RS00095, A3224_RS02620, ybaL, A3224_RS16070, A3224_RS16100, A3224_RS08990, WP_067152193.1, modC, modB, WP_067153336.1, nhaB, A3224_RS05930, A3224_RS03900, dauA, WP_067149934.1, WP_067157177.1, A3224_RS00275

Subsystem: Inorganic Ion Transport and Metabolism